Organism: Uria aalge. Proteins placed by automatic annotation (unreviewed entries).

Other members. Genes: Th_1 (URIAAL_R03883, A0A7L3UCE9)

Pathway: dopamine biosynthesis (catecholamine biosynthesis) in Uria aalge.
